One subsystem of EMBL GEMs Nocardia crassostreae NBRC 100342, a genome-scale metabolic model of Nocardia crassostreae NBRC 100342: 129 reactions and 79 genes.
The model file names no subsystems; reactions are grouped by the subsystem or pathway that their identifiers have in BiGG, VMH, KEGG or MetaCyc, so a group may be only a fragment of its pathway.

1. 2-Acyl-sn-glycero-3-phosphatidate (n-C12:0) transporter via facilitated diffusion (periplasm)
   2-dodecanoyl-sn-glycerol 3-phosphate [periplasm] => 2-dodecanoyl-sn-glycerol 3-phosphate [cytosol]

2. 2-Acyl-sn-glycero-3-phosphatidate (n-C14:0) transporter via facilitated diffusion (periplasm)
   2-tetradecanoyl-sn-glycerol 3-phosphate [periplasm] => 2-tetradecanoyl-sn-glycerol 3-phosphate [cytosol]

3. 2-Acyl-sn-glycero-3-phosphatidate (n-C16:0) transporter via facilitated diffusion (periplasm)
   2-hexadecanoyl-sn-glycerol 3-phosphate [periplasm] => 2-hexadecanoyl-sn-glycerol 3-phosphate [cytosol]

4. 2-Acyl-sn-glycero-3-phosphatidate (n-C16:1) transporter via facilitated diffusion (periplasm)
   2-hexadec-9-enoyl-sn-glycerol 3-phosphate [periplasm] => 2-hexadec-9-enoyl-sn-glycerol 3-phosphate [cytosol]

5. 2-Acyl-sn-glycero-3-phosphatidate (n-C18:0) transporter via facilitated diffusion (periplasm)
   2-octadecanoyl-sn-glycerol 3-phosphate [periplasm] => 2-octadecanoyl-sn-glycerol 3-phosphate [cytosol]

6. 2-Acyl-sn-glycero-3-phosphatidate (n-C18:1) transporter via facilitated diffusion (periplasm)
   2-octadec-11-enoyl-sn-glycerol 3-phosphate [periplasm] => 2-octadec-11-enoyl-sn-glycerol 3-phosphate [cytosol]

7. 2-Acyl-sn-glycero-3-phosphoethanolamine (n-C12:0) transporter via facilitated diffusion (periplasm)
   2-Acyl-sn-glycero-3-phosphoethanolamine (n-C12:0) [periplasm] => 2-Acyl-sn-glycero-3-phosphoethanolamine (n-C12:0) [cytosol]

8. 2-Acyl-sn-glycero-3-phosphoethanolamine (n-C14:0) transporter via facilitated diffusion (periplasm)
   2-Acyl-sn-glycero-3-phosphoethanolamine (n-C14:0) [periplasm] => 2-Acyl-sn-glycero-3-phosphoethanolamine (n-C14:0) [cytosol]

9. 2-Acyl-sn-glycero-3-phosphoethanolamine (n-C14:1) transporter via facilitated diffusion (periplasm)
   2-Acyl-sn-glycero-3-phosphoethanolamine (n-C14:1) [periplasm] => 2-Acyl-sn-glycero-3-phosphoethanolamine (n-C14:1) [cytosol]

10. 2-Acyl-sn-glycero-3-phosphoethanolamine (n-C16:0) transporter via facilitated diffusion (periplasm)
   2-Acyl-sn-glycero-3-phosphoethanolamine (n-C16:0) [periplasm] => 2-Acyl-sn-glycero-3-phosphoethanolamine (n-C16:0) [cytosol]

11. 2-Acyl-sn-glycero-3-phosphoethanolamine (n-C16:1) transporter via facilitated diffusion (periplasm)
   2-Acyl-sn-glycero-3-phosphoethanolamine (n-C16:1) [periplasm] => 2-Acyl-sn-glycero-3-phosphoethanolamine (n-C16:1) [cytosol]

12. 2-Acyl-sn-glycero-3-phosphoethanolamine (n-C18:0) transporter via facilitated diffusion (periplasm)
   2-Acyl-sn-glycero-3-phosphoethanolamine (n-C18:0) [periplasm] => 2-Acyl-sn-glycero-3-phosphoethanolamine (n-C18:0) [cytosol]

13. 2-Acyl-sn-glycero-3-phosphoethanolamine (n-C18:1) transporter via facilitated diffusion (periplasm)
   2-Acyl-sn-glycero-3-phosphoethanolamine (n-C18:1) [periplasm] => 2-Acyl-sn-glycero-3-phosphoethanolamine (n-C18:1) [cytosol]

14. 2-Acyl-sn-glycero-3-phosphoglycerol (n-C12:0) transporter via facilitated diffusion (periplasm)
   2-Acyl-sn-glycero-3-phosphoglycerol (n-C12:0) [periplasm] => 2-Acyl-sn-glycero-3-phosphoglycerol (n-C12:0) [cytosol]

15. 2-Acyl-sn-glycero-3-phosphoglycerol (n-C14:0) transporter via facilitated diffusion (periplasm)
   2-Acyl-sn-glycero-3-phosphoglycerol (n-C14:0) [periplasm] => 2-Acyl-sn-glycero-3-phosphoglycerol (n-C14:0) [cytosol]

16. 2-Acyl-sn-glycero-3-phosphoglycerol (n-C14:1) transporter via facilitated diffusion (periplasm)
   2-Acyl-sn-glycero-3-phosphoglycerol (n-C14:1) [periplasm] => 2-Acyl-sn-glycero-3-phosphoglycerol (n-C14:1) [cytosol]

17. 2-Acyl-sn-glycero-3-phosphoglycerol (n-C16:0) transporter via facilitated diffusion (periplasm)
   2-Acyl-sn-glycero-3-phosphoglycerol (n-C16:0) [periplasm] => 2-Acyl-sn-glycero-3-phosphoglycerol (n-C16:0) [cytosol]

18. 2-Acyl-sn-glycero-3-phosphoglycerol (n-C16:1) transporter via facilitated diffusion (periplasm)
   2-Acyl-sn-glycero-3-phosphoglycerol (n-C16:1) [periplasm] => 2-Acyl-sn-glycero-3-phosphoglycerol (n-C16:1) [cytosol]

19. 2-Acyl-sn-glycero-3-phosphoglycerol (n-C18:0) transporter via facilitated diffusion (periplasm)
   2-Acyl-sn-glycero-3-phosphoglycerol (n-C18:0) [periplasm] => 2-Acyl-sn-glycero-3-phosphoglycerol (n-C18:0) [cytosol]

20. 2-Acyl-sn-glycero-3-phosphoglycerol (n-C18:1) transporter via facilitated diffusion (periplasm)
   2-Acyl-sn-glycero-3-phosphoglycerol (n-C18:1) [periplasm] => 2-Acyl-sn-glycero-3-phosphoglycerol (n-C18:1) [cytosol]

21. 2DHGLCNkt tpp
   H+ [periplasm] + 2-Dehydro-D-gluconate [periplasm] => H+ [cytosol] + 2-Dehydro-D-gluconate [cytosol]
   Genes: WP_067541506.1

22. 4 hydroxyphenylacetate transport in via proton symport periplasm
   H+ [periplasm] + 4-Hydroxyphenylacetate [periplasm] => H+ [cytosol] + 4-Hydroxyphenylacetate [cytosol]
   Genes: WP_067539752.1 or WP_084529928.1

23. Acetate reversible transport via proton symport (periplasm)
   Acetate [periplasm] + H+ [periplasm] <=> Acetate [cytosol] + H+ [cytosol]
   Genes: WP_067541457.1 or WP_067545828.1

24. Na+/Acetate symport (periplasm)
   Acetate [periplasm] + Sodium [periplasm] <=> Acetate [cytosol] + Sodium [cytosol]
   Genes: WP_067545828.1

25. Allantoin transport in via proton symport (periplasm)
   Allantoin [periplasm] + H+ [periplasm] <=> Allantoin [cytosol] + H+ [cytosol]
   Genes: WP_067548441.1

26. L-arginine transport via ABC system (periplasm), EC 3.6.3.21
   ATP [cytosol] + H2O [cytosol] + L-Arginine [periplasm] => ADP [cytosol] + L-Arginine [cytosol] + H+ [cytosol] + Phosphate [cytosol]
   Genes: WP_067532949.1 and WP_067546192.1

27. Arginine/agmatine antiport (periplasm)
   Agmatine [cytosol] + L-Arginine [periplasm] <=> L-Arginine [cytosol] + Agmatine [periplasm]

28. L-asparagine reversible transport via proton symport (periplasm)
   L-Asparagine [periplasm] + H+ [periplasm] <=> L-Asparagine [cytosol] + H+ [cytosol]
   Genes: WP_067541746.1

29. Aspartate transport via proton symport (2 H) (periplasm)
   L-Aspartate [periplasm] + 2 H+ [periplasm] => L-Aspartate [cytosol] + 2 H+ [cytosol]
   Genes: WP_067541457.1

30. Butyrate transport via proton symport, reversible (periplasm)
   Butyrate (n-C4:0) [periplasm] + H+ [periplasm] <=> Butyrate (n-C4:0) [cytosol] + H+ [cytosol]
   Genes: WP_067537561.1 or WP_067545828.1

31. Butyrate transport via sodium symport (periplasm)
   Butyrate (n-C4:0) [periplasm] + Sodium [periplasm] => Butyrate (n-C4:0) [cytosol] + Sodium [cytosol]
   Genes: WP_067545828.1

32. Benzyl alcohol transport in via proton symport (periplasm)
   H+ [periplasm] + Benzyl alcohol [periplasm] => H+ [cytosol] + Benzyl alcohol [cytosol]

33. Benzoate transport in via proton symport (periplasm)
   H+ [periplasm] + Benzoate [periplasm] => H+ [cytosol] + Benzoate [cytosol]
   Genes: WP_067541457.1 or WP_084529030.1

34. Calcium transport via ABC system (periplasm), EC 3.6.3.8
   ATP [cytosol] + H2O [cytosol] + Calcium [periplasm] => ADP [cytosol] + Calcium [cytosol] + H+ [cytosol] + Phosphate [cytosol]
   Genes: WP_067545674.1

35. Cellobiose transport via PEPPyr PTS
   Phosphoenolpyruvate [cytosol] + Cellobiose [extracellular space] => Pyruvate [cytosol] + 6pgg c [cytosol]

36. Pyruvate reversible transport via proton symport (periplasm)
   H+ [periplasm] + Pyruvate [periplasm] <=> H+ [cytosol] + Pyruvate [cytosol]
   Genes: WP_067545828.1

37. Choline transport via ABC system (periplasm)
   ATP [cytosol] + H2O [cytosol] + Choline [periplasm] => ADP [cytosol] + Choline [cytosol] + H+ [cytosol] + Phosphate [cytosol]
   Genes: WP_067541152.1 and WP_067541156.1 and WP_067541157.1

38. Choline transport via proton symport (periplasm)
   Choline [periplasm] + H+ [periplasm] => Choline [cytosol] + H+ [cytosol]
   Genes: WP_084528876.1

39. L-carnitine transport via ABC system (periplasm)
   ATP [cytosol] + H2O [cytosol] + L-Carnitine [periplasm] => ADP [cytosol] + L-Carnitine [cytosol] + H+ [cytosol] + Phosphate [cytosol]
   Genes: WP_067541152.1 and WP_067541156.1 and WP_067541157.1

40. L-carnitine outward transport (H+ antiport)
   L-Carnitine [periplasm] + H+ [periplasm] <=> L-Carnitine [cytosol] + H+ [cytosol]
   Genes: WP_067547507.1

41. D-carnitine outward transport (H+ antiport)
   D-Carnitine [periplasm] + H+ [periplasm] <=> D-Carnitine [cytosol] + H+ [cytosol]
   Genes: WP_067547507.1

42. Crotonobetaine transport via ABC system (periplasm)
   ATP [cytosol] + H2O [cytosol] + Crotonobetaine [periplasm] => ADP [cytosol] + Crotonobetaine [cytosol] + H+ [cytosol] + Phosphate [cytosol]

43. Cronobetaine outward transport (H+ antiport)
   Crotonobetaine [periplasm] + H+ [periplasm] <=> Crotonobetaine [cytosol] + H+ [cytosol]
   Genes: WP_067547507.1

44. Copper transport via ABC system (periplasm), EC 3.6.3.4
   ATP [cytosol] + H2O [cytosol] + Cu2+ [periplasm] => ADP [cytosol] + Cu2+ [cytosol] + H+ [cytosol] + Phosphate [cytosol]
   Genes: WP_067531431.1 and WP_067539005.1 and WP_067546312.1

45. L-cysteine uptake via ABC system (periplasm), EC 3.6.3.21
   ATP [cytosol] + H2O [cytosol] + L-Cysteine [periplasm] => ADP [cytosol] + L-Cysteine [cytosol] + H+ [cytosol] + Phosphate [cytosol]
   Genes: WP_067531841.1 and WP_067546103.1 and WP_084528377.1

46. D-alanine transport in via proton symport (periplasm)
   D-Alanine [periplasm] + H+ [periplasm] => D-Alanine [cytosol] + H+ [cytosol]

47. D-arabinose transport via proton antiport (periplasm)
   H+ [periplasm] + D Arabinose [cytosol] => H+ [cytosol] + D Arabinose [periplasm]
   Genes: WP_067534528.1 or WP_067536401.1 or WP_067541779.1

48. Ethanesulfonate transport via ABC system (periplasm)
   ATP [cytosol] + H2O [cytosol] + Ethanesulfonate [periplasm] => ADP [cytosol] + Ethanesulfonate [cytosol] + H+ [cytosol] + Phosphate [cytosol]
   Genes: (WP_067535142.1 and WP_084528868.1 and WP_084528904.1) or (WP_067539136.1 and WP_067539879.1 and WP_084529267.1)

49. Iron (II) transport via ABC system (GTP) (periplasm)
   GTP [cytosol] + H2O [cytosol] + Fe2+ [periplasm] => Fe2+ [cytosol] + GDP [cytosol] + H+ [cytosol] + Phosphate [cytosol]
   Genes: WP_067541326.1

50. Iron (III) transport via ABC system (GTP) (periplasm)
   GTP [cytosol] + H2O [cytosol] + Fe3+ [periplasm] => Fe3+ [cytosol] + GDP [cytosol] + H+ [cytosol] + Phosphate [cytosol]
   Genes: WP_067541326.1

51. Enterochelin transport2 via ABC system periplasm
   ATP [cytosol] + Enterochelin [cytosol] + H2O [cytosol] => ADP [cytosol] + H+ [cytosol] + Phosphate [cytosol] + Enterochelin [periplasm]
   Genes: WP_067534669.1

52. Enterochelin transport (secretion)
   Enterochelin [cytosol] + H+ [periplasm] => H+ [cytosol] + Enterochelin [periplasm]
   Genes: WP_084529558.1

53. Fumarate transport via proton symport (2 H) (periplasm)
   Fumarate [periplasm] + 2 H+ [periplasm] => Fumarate [cytosol] + 2 H+ [cytosol]
   Genes: WP_067541457.1

54. D-galactose transport in via proton symport (periplasm)
   D-Galactose [periplasm] + H+ [periplasm] => D-Galactose [cytosol] + H+ [cytosol]
   Genes: WP_067532366.1

55. D-gluconate transport via proton symport, reversible (periplasm)
   D-Gluconate [periplasm] + H+ [periplasm] <=> D-Gluconate [cytosol] + H+ [cytosol]

56. D-glucose transport in via proton symport (periplasm)
   D-Glucose [periplasm] + H+ [periplasm] => D-Glucose [cytosol] + H+ [cytosol]
   Genes: WP_067532366.1 or WP_067541650.1

57. D-glucuronate transport via proton symport, reversible (periplasm)
   D-Glucuronate [periplasm] + H+ [periplasm] <=> D-Glucuronate [cytosol] + H+ [cytosol]
   Genes: WP_084529138.1

58. 4-aminobutyrate/glutamate antiport (periplasm)
   4-Aminobutanoate [cytosol] + L-Glutamate [periplasm] <=> L-Glutamate [cytosol] + 4-Aminobutanoate [periplasm]
   Genes: WP_067531227.1

59. Glycine betaine transport via ABC system (periplasm)
   ATP [cytosol] + H2O [cytosol] + Glycine betaine [periplasm] => ADP [cytosol] + Glycine betaine [cytosol] + H+ [cytosol] + Phosphate [cytosol]
   Genes: WP_067541152.1 and WP_067541156.1 and WP_067541157.1

60. Glycine betaine transport via proton symport (periplasm)
   Glycine betaine [periplasm] + H+ [periplasm] => Glycine betaine [cytosol] + H+ [cytosol]
   Genes: WP_067547507.1

61. Glycolate transport via proton symport, reversible (periplasm)
   Glycolate [periplasm] + H+ [periplasm] <=> Glycolate [cytosol] + H+ [cytosol]

62. Glycolate transport via sodium symport (periplasm)
   Glycolate [periplasm] + Sodium [periplasm] => Glycolate [cytosol] + Sodium [cytosol]
   Genes: WP_067545828.1

63. Glycerol transport via channel (periplasm)
   Glycerol [cytosol] <=> Glycerol [periplasm]
   Genes: WP_067536634.1 (can also be spontaneous)

64. H2O transport via diffusion (periplasm)
   H2O [periplasm] <=> H2O [cytosol]
   Genes: WP_067536634.1 or WP_067544392.1 (can also be spontaneous)

65. Hexanoate transport via proton symport, reversible (periplasm)
   H+ [periplasm] + Hexanoate (n-C6:0) [periplasm] <=> H+ [cytosol] + Hexanoate (n-C6:0) [cytosol]
   Genes: WP_067537561.1

66. L-isoleucine transport via ABC system (periplasm)
   ATP [cytosol] + H2O [cytosol] + L-Isoleucine [periplasm] => ADP [cytosol] + H+ [cytosol] + L-Isoleucine [cytosol] + Phosphate [cytosol]
   Genes: (WP_067535313.1 and WP_067535316.1 and WP_067535319.1 and WP_067535321.1 and WP_084529977.1) or (WP_067539055.1 and WP_067539059.1 and WP_067546069.1 and WP_067546073.1 and WP_084529977.1) or (WP_067539055.1 and WP_067546069.1 and WP_067546071.1 and WP_067546073.1 and WP_084529977.1)

67. L-isoleucine reversible transport via proton symport (periplasm)
   H+ [periplasm] + L-Isoleucine [periplasm] <=> H+ [cytosol] + L-Isoleucine [cytosol]

68. Isethionate transport via ABC system (periplasm)
   ATP [cytosol] + H2O [cytosol] + Isethionic acid [periplasm] => ADP [cytosol] + H+ [cytosol] + Isethionic acid [cytosol] + Phosphate [cytosol]
   Genes: (WP_067535142.1 and WP_084528868.1 and WP_084528904.1) or (WP_067539136.1 and WP_067539879.1 and WP_084529267.1)

69. Lactose transport via proton aniport (periplasm)
   Lactose [cytosol] + H+ [periplasm] => H+ [cytosol] + Lactose [periplasm]
   Genes: WP_067534528.1 or WP_067541100.1 or WP_067541779.1

70. L-leucine transport via ABC system (periplasm)
   ATP [cytosol] + H2O [cytosol] + L-Leucine [periplasm] => ADP [cytosol] + H+ [cytosol] + L-Leucine [cytosol] + Phosphate [cytosol]
   Genes: (WP_067539055.1 and WP_067539059.1 and WP_067546073.1 and WP_084529977.1) or (WP_067535313.1 and WP_067535316.1 and WP_067535319.1 and WP_067535321.1 and WP_084529977.1) or (WP_067539055.1 and WP_067539059.1 and WP_067546069.1 and WP_067546073.1 and WP_084529977.1) or (WP_067539055.1 and WP_067543601.1 and WP_067546069.1 and WP_067546073.1 and WP_084529977.1) or (WP_067539055.1 and WP_067546069.1 and WP_067546071.1 and WP_067546073.1 and WP_084529977.1)

71. D-Malate transport via proton symport (2 H) (periplasm)
   2 H+ [periplasm] + D-Malate [periplasm] => 2 H+ [cytosol] + D-Malate [cytosol]
   Genes: WP_067541457.1

72. Malate transport via proton symport (2 H) (periplasm)
   2 H+ [periplasm] + L-Malate [periplasm] => 2 H+ [cytosol] + L-Malate [cytosol]
   Genes: WP_067541457.1

73. Manganese (Mn+2) transport in via proton symport (periplasm)
   H+ [periplasm] + Mn2+ [periplasm] => H+ [cytosol] + Mn2+ [cytosol]
   Genes: WP_067543684.1

74. Methanesulfonate transport via ABC system (periplasm)
   ATP [cytosol] + H2O [cytosol] + Methanesulfonate [periplasm] => ADP [cytosol] + H+ [cytosol] + Methanesulfonate [cytosol] + Phosphate [cytosol]
   Genes: (WP_067535142.1 and WP_084528868.1 and WP_084528904.1) or (WP_067539136.1 and WP_067539879.1 and WP_084529267.1)

75. Oxaloacetate transport via proton symport 2 H  periplasm
   2 H+ [periplasm] + Oxaloacetate [periplasm] => 2 H+ [cytosol] + Oxaloacetate [cytosol]
   Genes: WP_067541457.1 or WP_067543264.1

76. Orotate transport via proton symport (2 H) (periplasm)
   2 H+ [periplasm] + Orotate [periplasm] => 2 H+ [cytosol] + Orotate [cytosol]
   Genes: WP_067541457.1

77. Phosphatidate transport via ABC system (n-C12:0, periplasm)
   ATP [cytosol] + H2O [cytosol] + 1,2-didodecanoyl-sn-glycerol 3-phosphate [cytosol] => ADP [cytosol] + H+ [cytosol] + Phosphate [cytosol] + 1,2-didodecanoyl-sn-glycerol 3-phosphate [periplasm]
   Genes: WP_067531873.1 or WP_067536279.1 or WP_084528368.1

78. Phosphatidate transport via ABC system (n-C14:0, periplasm)
   ATP [cytosol] + H2O [cytosol] + 1,2-ditetradecanoyl-sn-glycerol 3-phosphate [cytosol] => ADP [cytosol] + H+ [cytosol] + Phosphate [cytosol] + 1,2-ditetradecanoyl-sn-glycerol 3-phosphate [periplasm]
   Genes: WP_067531873.1 or WP_067536279.1 or WP_084528368.1

79. Phosphatidate transport via ABC system (n-C16:0, periplasm)
   ATP [cytosol] + H2O [cytosol] + 1,2-dihexadecanoyl-sn-glycerol 3-phosphate [cytosol] => ADP [cytosol] + H+ [cytosol] + Phosphate [cytosol] + 1,2-dihexadecanoyl-sn-glycerol 3-phosphate [periplasm]
   Genes: WP_067531873.1 or WP_067536279.1 or WP_084528368.1

80. Phosphatidate transport via ABC system (n-C16:1, periplasm)
   ATP [cytosol] + H2O [cytosol] + 1,2-dihexadec-9-enoyl-sn-glycerol 3-phosphate [cytosol] => ADP [cytosol] + H+ [cytosol] + Phosphate [cytosol] + 1,2-dihexadec-9-enoyl-sn-glycerol 3-phosphate [periplasm]
   Genes: WP_067531873.1 or WP_067536279.1 or WP_084528368.1

81. Phosphatidate transport via ABC system (n-C18:0, periplasm)
   ATP [cytosol] + H2O [cytosol] + 1,2-dioctadecanoyl-sn-glycerol 3-phosphate [cytosol] => ADP [cytosol] + H+ [cytosol] + Phosphate [cytosol] + 1,2-dioctadecanoyl-sn-glycerol 3-phosphate [periplasm]
   Genes: WP_067531873.1 or WP_067536279.1 or WP_084528368.1

82. Phosphatidate transport via ABC system (n-C18:1, periplasm)
   ATP [cytosol] + H2O [cytosol] + 1,2-dioctadec-11-enoyl-sn-glycerol 3-phosphate [cytosol] => ADP [cytosol] + H+ [cytosol] + Phosphate [cytosol] + 1,2-dioctadec-11-enoyl-sn-glycerol 3-phosphate [periplasm]
   Genes: WP_067531873.1 or WP_067536279.1 or WP_084528368.1

83. Phenylacetic acid transport via sodium symport MSF
   Sodium [periplasm] + Phenylacetic acid [periplasm] <=> Sodium [cytosol] + Phenylacetic acid [cytosol]

84. Phosphatidylethanolamine transport via ABC system (n-C12:0, periplasm)
   ATP [cytosol] + H2O [cytosol] + Phosphatidylethanolamine (didodecanoyl, n-C12:0) [cytosol] => ADP [cytosol] + H+ [cytosol] + Phosphate [cytosol] + Phosphatidylethanolamine (didodecanoyl, n-C12:0) [periplasm]
   Genes: WP_067531873.1 or WP_067536279.1 or WP_084528368.1

85. Phosphatidylethanolamine transport via ABC system (n-C14:0, periplasm)
   ATP [cytosol] + H2O [cytosol] + Phosphatidylethanolamine (ditetradecanoyl, n-C14:0) [cytosol] => ADP [cytosol] + H+ [cytosol] + Phosphate [cytosol] + Phosphatidylethanolamine (ditetradecanoyl, n-C14:0) [periplasm]
   Genes: WP_067531873.1 or WP_067536279.1 or WP_084528368.1

86. Phosphatidylethanolamine transport via ABC system (n-C14:1, periplasm)
   ATP [cytosol] + H2O [cytosol] + Phosphatidylethanolamine (ditetradec-7-enoyl, n-C14:1) [cytosol] => ADP [cytosol] + H+ [cytosol] + Phosphate [cytosol] + Phosphatidylethanolamine (ditetradec-7-enoyl, n-C14:1) [periplasm]
   Genes: WP_067531873.1 or WP_067536279.1 or WP_084528368.1

87. Phosphatidylethanolamine transport via ABC system (n-C16:0, periplasm)
   ATP [cytosol] + H2O [cytosol] + Phosphatidylethanolamine (dihexadecanoyl, n-C16:0) [cytosol] => ADP [cytosol] + H+ [cytosol] + Phosphate [cytosol] + Phosphatidylethanolamine (dihexadecanoyl, n-C16:0) [periplasm]
   Genes: WP_067531873.1 or WP_067536279.1 or WP_084528368.1

88. Phosphatidylethanolamine transport via ABC system (n-C16:1, periplasm)
   ATP [cytosol] + H2O [cytosol] + Phosphatidylethanolamine (dihexadec-9enoyl, n-C16:1) [cytosol] => ADP [cytosol] + H+ [cytosol] + Phosphate [cytosol] + Phosphatidylethanolamine (dihexadec-9enoyl, n-C16:1) [periplasm]
   Genes: WP_067531873.1 or WP_067536279.1 or WP_084528368.1

89. Phosphatidylethanolamine transport via ABC system (n-C18:0, periplasm)
   ATP [cytosol] + H2O [cytosol] + Phosphatidylethanolamine (dioctadecanoyl, n-C18:0) [cytosol] => ADP [cytosol] + H+ [cytosol] + Phosphate [cytosol] + Phosphatidylethanolamine (dioctadecanoyl, n-C18:0) [periplasm]
   Genes: WP_067531873.1 or WP_067536279.1 or WP_084528368.1

90. Phosphatidylethanolamine transport via ABC system (n-C18:1, periplasm)
   ATP [cytosol] + H2O [cytosol] + Phosphatidylethanolamine (dioctadec-11-enoyl, n-C18:1) [cytosol] => ADP [cytosol] + H+ [cytosol] + Phosphate [cytosol] + Phosphatidylethanolamine (dioctadec-11-enoyl, n-C18:1) [periplasm]
   Genes: WP_067531873.1 or WP_067536279.1 or WP_084528368.1

91. Phosphatidylglycerol transport via ABC system (n-C12:0, periplasm)
   ATP [cytosol] + H2O [cytosol] + Phosphatidylglycerol (didodecanoyl, n-C12:0) [cytosol] => ADP [cytosol] + H+ [cytosol] + Phosphate [cytosol] + Phosphatidylglycerol (didodecanoyl, n-C12:0) [periplasm]
   Genes: WP_067531873.1 or WP_067536279.1 or WP_084528368.1

92. Phosphatidylglycerol transport via ABC system (n-C14:0, periplasm)
   ATP [cytosol] + H2O [cytosol] + Phosphatidylglycerol (ditetradecanoyl, n-C14:0) [cytosol] => ADP [cytosol] + H+ [cytosol] + Phosphate [cytosol] + Phosphatidylglycerol (ditetradecanoyl, n-C14:0) [periplasm]
   Genes: WP_067531873.1 or WP_067536279.1 or WP_084528368.1

93. Phosphatidylglycerol transport via ABC system (n-C14:1, periplasm)
   ATP [cytosol] + H2O [cytosol] + Phosphatidylglycerol (ditetradec-7-enoyl, n-C14:1) [cytosol] => ADP [cytosol] + H+ [cytosol] + Phosphate [cytosol] + Phosphatidylglycerol (ditetradec-7-enoyl, n-C14:1) [periplasm]
   Genes: WP_067531873.1 or WP_067536279.1 or WP_084528368.1

94. Phosphatidylglycerol transport via ABC system (n-C16:0, periplasm)
   ATP [cytosol] + H2O [cytosol] + Phosphatidylglycerol (dihexadecanoyl, n-C16:0) [cytosol] => ADP [cytosol] + H+ [cytosol] + Phosphate [cytosol] + Phosphatidylglycerol (dihexadecanoyl, n-C16:0) [periplasm]
   Genes: WP_067531873.1 or WP_067536279.1 or WP_084528368.1

95. Phosphatidylglycerol transport via ABC system (n-C16:1, periplasm)
   ATP [cytosol] + H2O [cytosol] + Phosphatidylglycerol (dihexadec-9-enoyl, n-C16:1) [cytosol] => ADP [cytosol] + H+ [cytosol] + Phosphate [cytosol] + Phosphatidylglycerol (dihexadec-9-enoyl, n-C16:1) [periplasm]
   Genes: WP_067531873.1 or WP_067536279.1 or WP_084528368.1

96. Phosphatidylglycerol transport via ABC system (n-C18:0, periplasm)
   ATP [cytosol] + H2O [cytosol] + Phosphatidylglycerol (dioctadecanoyl, n-C18:0) [cytosol] => ADP [cytosol] + H+ [cytosol] + Phosphate [cytosol] + Phosphatidylglycerol (dioctadecanoyl, n-C18:0) [periplasm]
   Genes: WP_067531873.1 or WP_067536279.1 or WP_084528368.1

97. Phosphatidylglycerol transport via ABC system (n-C18:1, periplasm)
   ATP [cytosol] + H2O [cytosol] + Phosphatidylglycerol (dioctadec-11-enoyl, n-C18:1) [cytosol] => ADP [cytosol] + H+ [cytosol] + Phosphate [cytosol] + Phosphatidylglycerol (dioctadec-11-enoyl, n-C18:1) [periplasm]
   Genes: WP_067531873.1 or WP_067536279.1 or WP_084528368.1

98. Phosphatidylglycerophosphate transport via ABC system (n-C16:0, periplasm)
   ATP [cytosol] + H2O [cytosol] + Phosphatidylglycerophosphate (dihexadecanoyl, n-C16:0) [cytosol] => ADP [cytosol] + H+ [cytosol] + Phosphate [cytosol] + Phosphatidylglycerophosphate (dihexadecanoyl, n-C16:0) [periplasm]
   Genes: WP_067531873.1 or WP_067536279.1 or WP_084528368.1

99. Protoheme transport via ABC system (periplasm), EC 3.6.3.41
   ATP [cytosol] + H2O [cytosol] + Protoheme [cytosol] => ADP [cytosol] + H+ [cytosol] + Phosphate [cytosol] + Protoheme [periplasm]

100. H+/Propionate symporter (periplasm)
   H+ [periplasm] + Propionate (n-C3:0) [periplasm] => H+ [cytosol] + Propionate (n-C3:0) [cytosol]
   Genes: WP_067545828.1

101. Na+/Propionate symporter (periplasm)
   Sodium [periplasm] + Propionate (n-C3:0) [periplasm] => Sodium [cytosol] + Propionate (n-C3:0) [cytosol]
   Genes: WP_067545828.1

102. L-proline transport via ABC system (periplasm)
   ATP [cytosol] + H2O [cytosol] + L-Proline [periplasm] => ADP [cytosol] + H+ [cytosol] + Phosphate [cytosol] + L-Proline [cytosol]
   Genes: WP_067541152.1 and WP_067541156.1 and WP_067541157.1

103. L-proline reversible transport via proton symport (periplasm)
   H+ [periplasm] + L-Proline [periplasm] <=> H+ [cytosol] + L-Proline [cytosol]
   Genes: WP_067547507.1

104. Putrescine transport via ABC system (periplasm), EC 3.6.3.31
   ATP [cytosol] + H2O [cytosol] + Putrescine [periplasm] => ADP [cytosol] + H+ [cytosol] + Phosphate [cytosol] + Putrescine [cytosol]
   Genes: WP_067548742.1 or (WP_067548651.1 and WP_067548654.1 and WP_067548656.1 and WP_067548659.1) or (WP_067548651.1 and WP_067548654.1 and WP_067548656.1 and WP_067548736.1) or (WP_067548651.1 and WP_067548654.1 and WP_067548656.1 and WP_084529101.1) or (WP_067548654.1 and WP_067548656.1 and WP_067548677.1 and WP_067548736.1)

105. Putrescine transport in via proton symport
   H+ [periplasm] + Putrescine [periplasm] => H+ [cytosol] + Putrescine [cytosol]
   Genes: WP_067538326.1

106. Pyruvate transport via sodium symport
   Sodium [periplasm] + Pyruvate [periplasm] => Sodium [cytosol] + Pyruvate [cytosol]
   Genes: WP_067545828.1

107. D-ribose transport via ABC system (periplasm), EC 3.6.3.17
   ATP [cytosol] + H2O [cytosol] + D-Ribose [periplasm] => ADP [cytosol] + H+ [cytosol] + Phosphate [cytosol] + D-Ribose [cytosol]
   Genes: WP_067536181.1

108. Salmochelin S4 transport via ABC system periplasm
   ATP [cytosol] + H2O [cytosol] + Salmochelin-S4 [cytosol] => ADP [cytosol] + H+ [cytosol] + Phosphate [cytosol] + Salmochelin-S4 [periplasm]
   Genes: WP_067534669.1

109. Shikimate transport in via proton symport (periplasm)
   H+ [periplasm] + Shikimate [periplasm] => H+ [cytosol] + Shikimate [cytosol]
   Genes: WP_067539579.1

110. Spermidine transport via ABC system (periplasm), EC 3.6.3.31
   ATP [cytosol] + H2O [cytosol] + Spermidine [periplasm] => ADP [cytosol] + H+ [cytosol] + Phosphate [cytosol] + Spermidine [cytosol]
   Genes: WP_067548651.1 and WP_067548654.1 and WP_067548656.1 and WP_067548659.1

111. Succinate transport via proton symport (2 H) (periplasm)
   2 H+ [periplasm] + Succinate [periplasm] => 2 H+ [cytosol] + Succinate [cytosol]
   Genes: WP_067541457.1

112. D Tartrate facilitated transport periplasm
   D-tartrate [periplasm] <=> D-tartrate [cytosol]

113. Taurine transport via ABC system (periplasm), EC 3.6.3.36
   ATP [cytosol] + H2O [cytosol] + Taurine [periplasm] => ADP [cytosol] + H+ [cytosol] + Phosphate [cytosol] + Taurine [cytosol]
   Genes: (WP_067535142.1 and WP_084528868.1 and WP_084528904.1) or (WP_067539136.1 and WP_067539879.1 and WP_084529267.1)

114. L-tyrosine reversible transport via proton symport (periplasm)
   H+ [periplasm] + L-Tyrosine [periplasm] <=> H+ [cytosol] + L-Tyrosine [cytosol]
   Genes: WP_084529187.1

115. UHBZ1t LPAREN pp RPAREN
   H+ [periplasm] + 4-Hydroxybenzoate [periplasm] <=> 4-Hydroxybenzoate [cytosol] + H+ [cytosol]
   Genes: WP_067532366.1

116. Uracil transport in via proton symport (periplasm)
   H+ [periplasm] + Uracil [periplasm] => H+ [cytosol] + Uracil [cytosol]
   Genes: WP_067531652.1

117. Urea transport via facilitate diffusion (periplasm)
   Urea [periplasm] <=> Urea [cytosol]
   Genes: WP_067536634.1

118. L-valine transport via ABC system (periplasm)
   ATP [cytosol] + H2O [cytosol] + L-Valine [periplasm] => ADP [cytosol] + H+ [cytosol] + Phosphate [cytosol] + L-Valine [cytosol]
   Genes: (WP_067535313.1 and WP_067535316.1 and WP_067535319.1 and WP_067535321.1 and WP_084529977.1) or (WP_067539055.1 and WP_067539059.1 and WP_067546069.1 and WP_067546073.1 and WP_084529977.1) or (WP_067539055.1 and WP_067546069.1 and WP_067546071.1 and WP_067546073.1 and WP_084529977.1)

119. L-valine reversible transport via proton symport (periplasm)
   H+ [periplasm] + L-Valine [periplasm] <=> H+ [cytosol] + L-Valine [cytosol]

120. L-arabinose transport via proton symport (periplasm)
   L-Arabinose [periplasm] + H+ [periplasm] <=> L-Arabinose [cytosol] + H+ [cytosol]

121. L-arabinose transport via proton antiport (periplasm)
   L-Arabinose [cytosol] + H+ [periplasm] => H+ [cytosol] + L-Arabinose [periplasm]
   Genes: WP_067534528.1 or WP_067541100.1 or WP_067541779.1

122. Glutathione export via ABC system (cytoplasm to periplasm)
   ATP [cytosol] + Reduced glutathione [cytosol] + H2O [cytosol] => ADP [cytosol] + H+ [cytosol] + Phosphate [cytosol] + Reduced glutathione [periplasm]
   Genes: WP_084529350.1

123. Reduced glutathione via ABC system (periplasm)
   ATP [cytosol] + H2O [cytosol] + Reduced glutathione [periplasm] => ADP [cytosol] + Reduced glutathione [cytosol] + H+ [cytosol] + Phosphate [cytosol]
   Genes: (WP_067531171.1 and WP_067532148.1 and WP_067535024.1 and WP_067535027.1) or (WP_067531171.1 and WP_067532148.1 and WP_067535024.1 and WP_067546047.1) or (WP_067531171.1 and WP_067535024.1 and WP_067535027.1 and WP_084528375.1) or (WP_067531171.1 and WP_067535024.1 and WP_067546047.1 and WP_084528375.1)

124. L-lysine transport via ABC system (periplasm), EC 3.6.3.21
   ATP [cytosol] + H2O [cytosol] + L-Lysine [periplasm] => ADP [cytosol] + H+ [cytosol] + L-Lysine [cytosol] + Phosphate [cytosol]
   Genes: WP_067532949.1 and WP_067546192.1

125. L-lysine transport out via proton antiport (cytoplasm to periplasm)
   L-Lysine [cytosol] + H+ [periplasm] => H+ [cytosol] + L-Lysine [periplasm]
   Genes: WP_067547200.1

126. Melibiose transport in via symport (periplasm)
   H+ [periplasm] + Melibiose [periplasm] => H+ [cytosol] + Melibiose [cytosol]

127. Melibiose transport in via antiport (periplasm)
   Melibiose [cytosol] + H+ [periplasm] => H+ [cytosol] + Melibiose [periplasm]
   Genes: WP_067534528.1 or WP_067541100.1 or WP_067541779.1

128. L-threonine transport via ABC system (periplasm)
   ATP [cytosol] + H2O [cytosol] + L-Threonine [periplasm] => ADP [cytosol] + H+ [cytosol] + Phosphate [cytosol] + L-Threonine [cytosol]
   Genes: (WP_067539055.1 and WP_067539059.1 and WP_067546069.1 and WP_067546073.1 and WP_084529977.1) or (WP_067539055.1 and WP_067546069.1 and WP_067546071.1 and WP_067546073.1 and WP_084529977.1)

129. L-threonine efflux transport via proton antiport (periplasm)
   L-Threonine [cytosol] + H+ [periplasm] => H+ [cytosol] + L-Threonine [periplasm]
   Genes: WP_067543264.1

Subsystem: Transport, Inner Membrane